A KEGG organism pathway
Organism: Chitinophaga oryzae (Prokaryotes > Bacteria > Bacteroidota > Chitinophaga)
The steps and any description are KEGG's general ones. This genome's genes are matched to them by orthology.

Reaction sequence 1
1) Carbamoyl phosphate + L-Ornithine => L-Citrulline. Carbamoyl phosphate + L-Ornithine <=> Orthophosphate + L-Citrulline (R01398, EC 2.1.3.3). Catalysed by ornithine carbamoyltransferase: HF329_16610.
2) L-Citrulline + L-Aspartate => N-(L-Arginino)succinate. ATP + L-Citrulline + L-Aspartate <=> AMP + Diphosphate + N-(L-Arginino)succinate (R01954, EC 6.3.4.5). Catalysed by argininosuccinate synthase: argG (HF329_31685).
3) N-(L-Arginino)succinate => L-Arginine + Fumarate. N-(L-Arginino)succinate <=> Fumarate + L-Arginine (R01086, EC 4.3.2.1). Catalysed by argininosuccinate lyase: argH (HF329_31715).

Reaction sequence 2 (genes listed for only part of it)
1) L-Glutamate => N-Acetyl-L-glutamate. Reaction R00259. No gene is listed for this step.
2) N-Acetyl-L-glutamate => N-Acetyl-L-glutamate 5-phosphate. ATP + N-Acetyl-L-glutamate <=> ADP + N-Acetyl-L-glutamate 5-phosphate (R02649, EC 2.7.2.8). Catalysed by acetylglutamate kinase: argB (HF329_31705).
3) N-Acetyl-L-glutamate 5-phosphate => N-Acetyl-L-glutamate 5-semialdehyde. N-Acetyl-L-glutamate 5-semialdehyde + Orthophosphate + NADP+ <=> N-Acetyl-L-glutamate 5-phosphate + NADPH + H+ (R03443, EC 1.2.1.38). Catalysed by N-acetyl-gamma-glutamyl-phosphate reductase: HF329_31690.
4) N-Acetyl-L-glutamate 5-semialdehyde => N-Acetylornithine. N-Acetylornithine + 2-Oxoglutarate <=> N-Acetyl-L-glutamate 5-semialdehyde + L-Glutamate (R02283, EC 2.6.1.11). Catalysed by acetylornithine/N-succinyldiaminopimelate aminotransferase: HF329_31695.
5) N-Acetylornithine + Carbamoyl phosphate => N-Acetyl-L-citrulline. Reaction R07245. No gene is listed for this step.
6) N-Acetyl-L-citrulline => L-Citrulline. N-Acetyl-L-citrulline + H2O <=> Acetate + L-Citrulline (R09107, EC 3.5.1.16). Catalysed by acetylornithine deacetylase: HF329_31710.
7) L-Citrulline + L-Aspartate => N-(L-Arginino)succinate. Reaction R01954 (argG), as in step 2 of reaction sequence 1.
8) N-(L-Arginino)succinate => L-Arginine + Fumarate. Reaction R01086 (argH), as in step 3 of reaction sequence 1.

Reaction sequence 3 (genes listed for only part of it)
1) Ammonia => L-Glutamine. ATP + L-Glutamate + Ammonia <=> ADP + Orthophosphate + L-Glutamine (R00253, EC 6.3.1.2). Catalysed by glutamine synthetase: HF329_20645.
2) L-Glutamine => Carbamoyl phosphate. 2 ATP + L-Glutamine + HCO3- + H2O <=> 2 ADP + Orthophosphate + L-Glutamate + Carbamoyl phosphate (R00575, EC 6.3.5.5). Catalysed by carbamoyl-phosphate synthase large subunit: carB (HF329_24350); carbamoyl-phosphate synthase small subunit: carA (HF329_20735).
3) Carbamoyl phosphate => L-Citrulline. Reaction R01398 (HF329_16610), as in step 1 of reaction sequence 1.
4) L-Citrulline => N-(L-Arginino)succinate. Reaction R01954 (argG), as in step 2 of reaction sequence 1.
5) N-(L-Arginino)succinate => L-Arginine. Reaction R01086 (argH), as in step 3 of reaction sequence 1.
6) L-Arginine => CO2 + Ammonia. Reaction R13308. No gene is listed for this step.

Further reactions
* N-Acetylornithine => L-Ornithine. N-Acetylornithine + H2O <=> Acetate + L-Ornithine (R00669, EC 3.5.1.16). Catalysed by acetylornithine deacetylase: HF329_31710.
* L-Arginine => L-Ornithine + Urea. L-Arginine + H2O <=> L-Ornithine + Urea (R00551, EC 3.5.3.1). Catalysed by arginase: HF329_16425.
* L-Glutamate <=> Ammonia. L-Glutamate + NAD+ + H2O <=> 2-Oxoglutarate + Ammonia + NADH + H+ (R00243, EC 1.4.1.3). Catalysed by glutamate dehydrogenase (NAD(P)+): HF329_21500.
* L-Glutamate <=> Ammonia. L-Glutamate + NADP+ + H2O <=> 2-Oxoglutarate + Ammonia + NADPH + H+ (R00248, EC 1.4.1.3). Catalysed by glutamate dehydrogenase (NAD(P)+): HF329_21500.
* L-Glutamine => Ammonia. L-Glutamine + H2O <=> L-Glutamate + Ammonia (R00256, EC 3.5.1.2, 6.3.5.5). Catalysed by glutaminase: glsA (HF329_29055); carbamoyl-phosphate synthase large subunit: carB; carbamoyl-phosphate synthase small subunit: carA; phosphoribosylformylglycinamidine synthase subunit PurQ / glutaminase: purQ (HF329_29650).
* Urea => Ammonia + HCO3-. Urea + 2 H2O <=> HCO3- + 2 Ammonia (R13420, EC 3.5.1.5). Catalysed by urease subunit alpha: ureC (HF329_18405); urease subunit gamma: ureA (HF329_18415); urease subunit gamma/beta: ureB (HF329_18410).
* 2-Oxoglutarate => L-Glutamate. L-Aspartate + 2-Oxoglutarate <=> Oxaloacetate + L-Glutamate (R00355, EC 2.6.1.1). Catalysed by aspartate aminotransferase: HF329_16245, HF329_20730, HF329_26005.

This pathway is Arginine biosynthesis - Chitinophaga oryzae.
KEGG pathway coy00220
Class: Metabolism > Amino acid metabolism

Modules complete in this genome
* Arginine biosynthesis, ornithine => arginine (M00844)
